Pathway: Ribosome biogenesis in eukaryotes - Legionella jordanis
KEGG pathway ljr03008
Organism: Legionella jordanis (Prokaryotes > Bacteria > other Gammaproteobacteria > Legionella)
The steps and any description are KEGG's general ones. This genome's genes are matched to them by orthology.
Class: Genetic Information Processing > Translation

Genes:
* rnc (NCTC11533_02077): ribonuclease III [K03685; EC 3.1.26.3]
* orn (NCTC11533_02415): oligoribonuclease [K13288; EC 3.1.-.-]
